# RNA degradation - Streptomyces moderatus
KEGG pathway smod03018
Organism: Streptomyces moderatus (Prokaryotes > Bacteria > Actinomycetota > Streptomyces)
Genes are placed on KEGG's reference pathway by orthology. The organism may not use every step.
Only part of this genome's gene assignments is listed here.
Class: Genetic Information Processing > Folding, sorting and degradation

[Genes]
  POD33_22160: polyribonucleotide nucleotidyltransferase [K00962; EC 2.7.7.8]
  eno (POD33_15175): enolase 1/2/3 [K01689; EC 4.2.1.11]
  rho (POD33_20045): transcription termination factor Rho [K03628]
  rho (POD33_31575): transcription termination factor Rho [K03628]
  dnaK (POD33_11075): molecular chaperone DnaK [K04043]
  dnaK (POD33_25915): molecular chaperone DnaK [K04043]
  groL (POD33_13305): chaperonin GroEL [K04077; EC 5.6.1.7]
  groL (POD33_16930): chaperonin GroEL [K04077; EC 5.6.1.7]
  ppk2 (POD33_31755): polyphosphate kinase [K22468; EC 2.7.4.34]
